One subsystem of EMBL GEMs Chlorogloeopsis fritschii PCC 6912, a genome-scale metabolic model of Chlorogloeopsis fritschii PCC 6912: 5 reactions and 3 genes.
The model file names no subsystems; reactions are grouped by the subsystem or pathway that their identifiers have in BiGG, VMH, KEGG or MetaCyc, so a group may be only a fragment of its pathway.

reaction | equation | compartment | EC | gene rule | PMID
4 hydroxybenzoate NADPHoxygen oxidoreductase  3 hydroxylating | 4-Hydroxybenzoate + H+ + NADPH + O2 -> H2O + NADP+ + 3,4-Dihydroxybenzoate | cytosol | 1.14.13.33 | WP_016878399.1 | -
Protocatechuate 3 4 dioxygenase | O2 + 3,4-Dihydroxybenzoate -> 2 H+ + Cis,cis-Butadiene-1,2,4-tricarboxylate | cytosol | 1.13.11.3 | - | -
MUCCY kt | H+ + Cis,cis-Butadiene-1,2,4-tricarboxylate -> 4-Carboxymuconolactone | cytosol | 5.5.1.2 | - | -
4CMLCL kt | H+ + 4-Carboxymuconolactone -> CO2 + 5-Oxo-4,5-dihydrofuran-2-acetate | cytosol | 4.1.1.44 | - | -
3-oxoadipate enol-lactone hydrolase | H2O + 5-Oxo-4,5-dihydrofuran-2-acetate -> H+ + 3-Oxoadipate | cytosol | 3.1.1.24 | WP_016874067.1 or WP_016875428.1 | -

Subsystem: Aromatic Compounds Degradation, B Ketoadipate pathway